FoF1-type ATP synthase in Clostridium ultunense Esp

Genome GCF_900120235.1 (Tissierellia); 9 of 12 orthologous groups present.

- AtpA, FoF1-type ATP synthase, alpha subunit (COG0056; EC 7.1.2.2): CUESP1_RS05685 (WP_005584578.1, 500 aa)
- AtpD, FoF1-type ATP synthase, beta subunit (COG0055; EC 7.1.2.2): CUESP1_RS05695 (WP_005584576.1, 465 aa)
- AtpG, FoF1-type ATP synthase, gamma subunit (COG0224; EC 7.1.2.2): CUESP1_RS05690 (WP_005584577.1, 285 aa)
- AtpH, FoF1-type ATP synthase, delta subunit (COG0712; EC 7.1.2.2): CUESP1_RS05680 (WP_005584579.1, 180 aa)
- AtpC, FoF1-type ATP synthase, epsilon subunit (COG0355; EC 7.1.2.2): CUESP1_RS05700 (WP_005584575.1, 141 aa)
- AtpB, FoF1-type ATP synthase, membrane subunit a (COG0356; EC 7.1.2.2): CUESP1_RS05665 (WP_005584582.1, 223 aa)
- AtpF, FoF1-type ATP synthase, membrane subunit b or b' (COG0711; EC 7.1.2.2): CUESP1_RS05675 (WP_005584580.1, 169 aa)
- AtpE, FoF1-type ATP synthase, membrane subunit c/Archaeal/vacuolar-type H+-ATPase, subunit K (COG0636; EC 7.1.2.2): CUESP1_RS05670 (WP_005584581.1, 94 aa)
- AtpZ, FoF1-type ATP synthase AtpZ/Atp1/AtpQ subunit, putative Ca2+/Mg2+ transporter (COG5336; EC 7.1.2.2): CUESP1_RS05655 (WP_005584585.1, 75 aa)
Not found in this genome: AtpI (COG3312), Atp1 (COG5756), AtpR (COG5757)
